Organism: Acinetobacter baumannii. Proteins placed by automatic annotation (unreviewed entries).

Sub-pathway: betaine from betaine aldehyde
Step 1 of 1: betaine-aldehyde dehydrogenase (EC 1.2.1.8); choline dehydrogenase (EC 1.1.99.1). Genes: betA (ABUW_2972, V5VHD8)
  betaine aldehyde + NAD(+) + H2O = glycine betaine + NADH + 2 H(+) [RHEA:15305]
  choline + A = betaine aldehyde + AH2 [RHEA:17433]
Step 1 of 1: betaine-aldehyde dehydrogenase (EC 1.2.1.8). Genes: betB (ABUW_2971, A0A086I2V7)
  betaine aldehyde + NAD(+) + H2O = glycine betaine + NADH + 2 H(+) [RHEA:15305]
  betaine aldehyde + NADP(+) + H2O = glycine betaine + NADPH + 2 H(+) [RHEA:30067]

Not placed at a step:
Other members. Genes: betI (ABUW_2970, V5VFX2)

Pathway: betaine biosynthesis via choline pathway (amine and polyamine biosynthesis) in Acinetobacter baumannii.
